Pathway: Chloroalkane and chloroalkene degradation - Pseudoxanthomonas suwonensis 11-1
KEGG pathway psu00625
Organism: Pseudoxanthomonas suwonensis 11-1 (Prokaryotes > Bacteria > other Gammaproteobacteria > Pseudoxanthomonas)
Genes are placed on KEGG's reference pathway by orthology. The organism may not use every step.
Class: Metabolism > Xenobiotics biodegradation and metabolism

Reactions
  trans-3-Chloro-2-propene-1-ol => trans-3-Chloroallyl aldehyde. trans-3-Chloro-2-propene-1-ol + NAD+ <=> trans-3-Chloroallyl aldehyde + NADH + H+ (R05233, EC 1.1.1.1). Catalysed by S-(hydroxymethyl)glutathione dehydrogenase / alcohol dehydrogenase: Psesu_2747.
  cis-3-Chloro-2-propene-1-ol => cis-3-Chloroallyl aldehyde. cis-3-Chloro-2-propene-1-ol + NAD+ <=> cis-3-Chloroallyl aldehyde + NADH + H+ (R05234, EC 1.1.1.1). Catalysed by S-(hydroxymethyl)glutathione dehydrogenase / alcohol dehydrogenase: Psesu_2747.

Compounds on the reference map, across all species
CO2; Acetyl-CoA; Glyoxylate; Formate; Formaldehyde; Acetaldehyde; Glycolate; Oxalate; 3-Oxopropanoate; CO; Ethylene glycol; Acetylene; Dichloromethane; Ethylene; Ethylene oxide; trans-1,3-Dichloropropene; cis-1,3-Dichloropropene; trans-3-Chloro-2-propene-1-ol; cis-3-Chloro-2-propene-1-ol; trans-3-Chloroallyl aldehyde; trans-3-Chloroacrylic acid; cis-3-Chloroacrylic acid; 1,2-Dichloroethane; 2-Chloroethanol; Chloroacetaldehyde; Chloroacetic acid; Tetrachloroethene; Trichloroethene; trans-1,2-Dichloroethene; cis-1,2-Dichloroethene; Vinyl chloride; Trichloroethanol; TCE epoxide; Dichloroacetate; Trichloroacetate; Chloral; cis-3-Chloroallyl aldehyde; 1,1,1-Trichloroethane; 1,1-Dichloroethane; Chloroethane; Chloroethylene oxide; 2-Hydroxyethyl-CoM; 2-Chloro-2-hydroxyethyl-CoM

Related pathways
  Pyruvate metabolism; Glyoxylate and dicarboxylate metabolism; Methane metabolism
